Organism: Ileibacterium valens. Proteins placed by automatic annotation (unreviewed entries).

Sub-pathway: 5-phospho-alpha-D-ribose 1-diphosphate from D-ribose 5-phosphate (route I)
Step 1 of 1: ribose-phosphate diphosphokinase (EC 2.7.6.1). Genes: prs (BO222_00230, A0A1U7NJC9)
  D-ribose 5-phosphate + ATP = 5-phospho-alpha-D-ribose 1-diphosphate + AMP + H(+) [RHEA:15609]

Pathway: 5-phospho-alpha-D-ribose 1-diphosphate biosynthesis (metabolic intermediate biosynthesis) in Ileibacterium valens.
